Nicotinate and nicotinamide metabolism in Oryzias latipes
Subsystem of Path2Models BMID000000140257, a genome-scale metabolic model of Oryzias latipes. It holds 21 reactions and 28 genes.
The model assigns no subsystems; reactions are grouped by the KEGG pathway of their KEGG reaction, so a group may be only a fragment of its pathway. Arrows are two-way because the pipeline did not curate directions.

1. Nicotinate-nucleotide:pyrophosphate phosphoribosyltransferase (carboxylating) (MNXR55770_i), EC 2.4.2.19
   2 H(+) + 5-phosphoribosyl diphosphate + quinolinate(2-) <-> diphosphate(3-) + CO(2) + nicotinate beta-D-ribonucleotide  (intracellular)
   Genes: 101175458

2. Deamino-NAD+ nucleotidohydrolase (MNXR1659_i), EC 3.6.1.22, 3.6.1.9
   H2O + deamido-NAD(2-) <-> 2 H(+) + AMP + nicotinate beta-D-ribonucleotide  (intracellular)
   Genes: nudt12 or LOC101171013

3. Nicotinate D-ribonucleotide phosphohydrolase (MNXR3870_i), EC 3.1.3.5
   nicotinate beta-D-ribonucleotide + H2O <-> beta-D-ribosylnicotinate + phosphate  (intracellular)
   Genes: 101156146 or LOC101156450 or nt5c3a or LOC101161059 or nt5c2b or nt5c1bb or LOC101168262 or nt5c1aa or LOC101174549

4. ATP:beta-D-ribosylnicotinate 5-phosphotransferase (MNXR3821_i), EC 2.7.1.173
   H(+) + nicotinate beta-D-ribonucleotide + ADP <-> beta-D-ribosylnicotinate + ATP  (intracellular)
   Genes: nmrk1 or mibp

5. Nicotinate D-ribonucleoside:orthophosphate ribosyltransferase (MNXR3856_i), EC 2.4.2.1
   H(+) + nicotinate + alpha-D-ribose 1-phosphate(2-) <-> beta-D-ribosylnicotinate + phosphate  (intracellular)
   Genes: pnp5a or pnp5b or pnp6

6. ATP:nicotinamide-nucleotide adenylyltransferase (MNXR3836_i), EC 2.7.7.1, 2.7.7.18
   H(+) + nicotinate beta-D-ribonucleotide + ATP <-> diphosphate(3-) + deamido-NAD(2-)  (intracellular)
   Genes: nmnat2 or nmnat3

7. Deamido-NAD+:L-glutamine amido-ligase (AMP-forming) (MNXR33034_i), EC 6.3.1.5, 6.3.5.1
   H2O + ATP + deamido-NAD(2-) + L-glutamine zwitterion <-> H(+) + diphosphate(3-) + AMP + NAD(+) + L-glutamate  (intracellular)
   Genes: nadsyn1

8. NAD+ phosphohydrolase (MNXR3745_i), EC 3.6.1.22, 3.6.1.9, 6.5.1.2
   H2O + NAD(+) <-> 2 H(+) + AMP + beta-nicotinamide D-ribonucleotide  (intracellular)
   Genes: nudt12 or LOC101171013

9. ATP:nicotinamide-nucleotide adenylyltransferase (MNXR3827_i), EC 2.7.7.1, 2.7.7.18
   H(+) + ATP + beta-nicotinamide D-ribonucleotide <-> diphosphate(3-) + NAD(+)  (intracellular)
   Genes: nmnat2 or nmnat3

10. NAD nucleosidase, mitochondrial (MNXR3760_i), EC 3.2.2.5, 3.2.2.6, 3.5.1.-
   H2O + NAD(+) <-> H(+) + nicotinamide + ADP-D-ribose  (intracellular)
   Genes: LOC101168159 or LOC101168676

11. NADP+ glycohydrolase (MNXR55745_i), EC 3.2.2.5, 3.2.2.6
   H2O + NADP(+) <-> H(+) + nicotinamide + ADP-ribose 2'-phosphate  (intracellular)
   Genes: LOC101168159 or LOC101168676

12. N-Ribosylnicotinamide:orthophosphate ribosyltransferase (MNXR4360_i), EC 2.4.2.1
   H(+) + nicotinamide + alpha-D-ribose 1-phosphate(2-) <-> beta-nicotinamide D-riboside + phosphate  (intracellular)
   Genes: pnp5a or pnp5b or pnp6

13. Nicotinamide ribonucleotide phosphohydrolase (MNXR15016_i), EC 3.1.3.5
   H2O + beta-nicotinamide D-ribonucleotide <-> beta-nicotinamide D-riboside + phosphate  (intracellular)
   Genes: 101156146 or LOC101156450 or nt5c3a or LOC101161059 or nt5c2b or nt5c1bb or LOC101168262 or nt5c1aa or LOC101174549

14. ATP:N-ribosylnicotinamide 5'-phosphotransferase (MNXR4644_i), EC 2.7.1.22
   H(+) + beta-nicotinamide D-ribonucleotide + ADP <-> beta-nicotinamide D-riboside + ATP  (intracellular)
   Genes: nmrk1 or mibp

15. nicotinamide-D-ribonucleotide:diphosphate phospho-alpha-D-ribosyltransferase (MNXR55769_i), EC 2.4.2.12
   H(+) + nicotinamide + 5-phosphoribosyl diphosphate <-> diphosphate(3-) + beta-nicotinamide D-ribonucleotide  (intracellular)
   Genes: nampt1

16. Nicotinate D-ribonucleotide:diphosphate phosphoribosyltransferase (MNXR55749_i), EC 2.4.2.11
   H(+) + nicotinate + 5-phosphoribosyl diphosphate <-> diphosphate(3-) + nicotinate beta-D-ribonucleotide  (intracellular)
   Genes: naprt

17. deamido-NAD+:ammonia ligase (AMP-forming) (MNXR3769_i), EC 6.3.1.5, 6.3.5.1
   H(+) + diphosphate(3-) + AMP + NAD(+) <-> NH4(+) + ATP + deamido-NAD(2-)  (intracellular)
   Genes: nadsyn1

18. ATP:NAD+ 2'-phosphotransferase (MNXR3759_i), EC 2.7.1.23
   H(+) + NADP(+) + ADP <-> ATP + NAD(+)  (intracellular)
   Genes: nadkb or nnt or nnt2

19. NADPH:NAD+ oxidoreductase (MNXR3771_i), EC 1.6.1.1, 1.6.1.2
   NADPH + NAD(+) <-> NADH(2-) + NADP(+)  (intracellular)
   Genes: nnt or nnt2 or nadkb

20. Aldehyde:oxygen oxidoreductase (MNXR60777_i), EC 1.2.3.1
   H2O + 1-methylnicotinamide + dioxygen <-> H(+) + hydrogen peroxide + N-methyl-6-pyridone-3-carboxamide  (intracellular)
   Genes: aox6

21. Aldehyde:oxygen oxidoreductase (MNXR59598_i), EC 1.2.3.1
   H2O + 1-methylnicotinamide + dioxygen <-> H(+) + hydrogen peroxide + N-methyl-4-pyridone-3-carboxamide  (intracellular)
   Genes: aox6